EMBL GEMs Pseudoalteromonas translucida KMM 520: Glycolysis / Gluconeogenesis
Organism: Pseudoalteromonas translucida KMM 520
13 reactions and 20 genes.
The model file names no subsystems; reactions are grouped by the subsystem or pathway that their identifiers have in BiGG, VMH, KEGG or MetaCyc, so a group may be only a fragment of its pathway.

1. Enolase (ENO), EC 4.2.1.11
   D-Glycerate 2-phosphate <=> H2O + Phosphoenolpyruvate  (cytosol)
   Genes: WP_058372749.1

2. Pyruvate kinase (PYK), EC 2.7.1.40
   ADP + H+ + Phosphoenolpyruvate => ATP + Pyruvate  (cytosol)
   Genes: WP_058373313.1 or WP_058373618.1

3. Pyruvate dehydrogenase (PDH), EC 2.3.1.12
   CoA + NAD+ + Pyruvate => Acetyl-CoA + CO2 + NADH  (cytosol)
   Genes: WP_011327104.1 and WP_058372473.1 and WP_058372474.1

4. Phosphoenolpyruvate synthase (PPS), EC 2.7.9.2
   ATP + H2O + Pyruvate => AMP + 2 H+ + Phosphoenolpyruvate + Phosphate  (cytosol)
   Genes: WP_058375137.1

5. Fructose-bisphosphate aldolase (FBA), EC 4.1.2.13
   D-Fructose 1,6-bisphosphate <=> Dihydroxyacetone phosphate + Glyceraldehyde 3-phosphate  (cytosol)
   Genes: WP_058372988.1 or WP_058374044.1 or WP_058374510.1

6. Triose-phosphate isomerase (TPI), EC 5.3.1.1
   Dihydroxyacetone phosphate <=> Glyceraldehyde 3-phosphate  (cytosol)
   Genes: WP_058372836.1

7. Glyceraldehyde-3-phosphate dehydrogenase (GAPD), EC 1.2.1.59
   Glyceraldehyde 3-phosphate + NAD+ + Phosphate <=> 3-Phospho-D-glyceroyl phosphate + H+ + NADH  (cytosol)
   Genes: WP_058373285.1 or WP_058373686.1 or WP_058374796.1

8. Glyceraldehyde-3-phosphate dehydrogenase (NAD(P)+) (phosphorylating) (GAPDi_nadp), EC 1.2.1.59
   3-Phospho-D-glyceroyl phosphate + H+ + NADPH => Glyceraldehyde 3-phosphate + NADP+ + Phosphate  (cytosol)
   Genes: WP_058374796.1

9. Phosphoglycerate kinase (PGK), EC 2.7.2.3
   3-Phospho-D-glycerate + ATP <=> 3-Phospho-D-glyceroyl phosphate + ADP  (cytosol)
   Genes: WP_058372639.1

10. Fructose-bisphosphatase (FBP), EC 3.1.3.11
   D-Fructose 1,6-bisphosphate + H2O => D-Fructose 6-phosphate + Phosphate  (cytosol)
   Genes: WP_011327173.1

11. Glucose-6-phosphate isomerase (PGI), EC 5.3.1.9
   D-Glucose 6-phosphate <=> D-Fructose 6-phosphate  (cytosol)
   Genes: WP_058373024.1

12. Hexokinase (D-glucose:ATP) (HEX1), EC 2.7.1.2
   ATP + D-Glucose => ADP + D-Glucose 6-phosphate + H+  (cytosol)
   Genes: WP_058373281.1

13. Phosphoglycerate mutase (PGM), EC 5.4.2.12
   D-Glycerate 2-phosphate <=> 3-Phospho-D-glycerate  (cytosol)
   Genes: WP_058372458.1 or WP_058373970.1